EMBL GEMs Jeotgalibacillus soli Cunha et al 2012 P9: Oxidative Phosphorylation
Organism: Jeotgalibacillus soli Cunha et al 2012 P9
12 reactions and 17 genes.
The model file names no subsystems; reactions are grouped by the subsystem or pathway that their identifiers have in BiGG, VMH, KEGG or MetaCyc, so a group may be only a fragment of its pathway.

- Glycerol 3-phosphate + Ubiquinone-8 => Dihydroxyacetone phosphate + Ubiquinol-8 in the cytosol. Glycerol-3-phosphate dehydrogenase (ubiquinone-8), encoded by WP_041089224.1.
- Glycerol 3-phosphate + Menaquinone 8 => Dihydroxyacetone phosphate + Menaquinol 8 in the cytosol. Glycerol-3-phosphate dehydrogenase (menaquinone-8), encoded by WP_041089224.1.
- 2-Demethylmenaquinone 8 + Glycerol 3-phosphate => 2-Demethylmenaquinol 8 + Dihydroxyacetone phosphate in the cytosol. Glycerol-3-phosphate dehydrogenase (demethylmenaquinone-8) (EC 1.1.99.5), encoded by WP_041089224.1.
- Ubiquinone-8 [cytosol] + D-Glucose [periplasm] + H2O [periplasm] => Ubiquinol-8 [cytosol] + D-Gluconate [periplasm] + H+ [periplasm]. Glucose dehydrogenase (ubiquinone-8 as acceptor) (periplasm), encoded by WP_041086906.1.
- L-Lactate + Ubiquinone-8 => Pyruvate + Ubiquinol-8 in the cytosol. L-Lactate dehydrogenase (ubiquinone) (EC 1.1.2.3), encoded by WP_041085626.1 and WP_041085627.1 and WP_041085629.1.
- L-Lactate + Menaquinone 8 => Menaquinol 8 + Pyruvate in the cytosol. L-Lactate dehydrogenase (menaquinone) (EC 1.1.2.3), encoded by WP_041085626.1 and WP_041085627.1 and WP_041085629.1.
- H+ + Menaquinone 8 + NADH => Menaquinol 8 + NAD+ in the cytosol. NADH dehydrogenase (menaquinone-8 & 0 protons), encoded by WP_041088155.1.
- H+ + NADPH + Ubiquinone-8 => NADP+ + Ubiquinol-8 in the cytosol. NADPH Quinone Reductase (Ubiquinone-8), encoded by WP_041091027.1 or WP_084219834.1.
- H+ + Menaquinone 8 + NADPH => Menaquinol 8 + NADP+ in the cytosol. NADPH Quinone Reductase (Menaquinone-8), encoded by WP_041088155.1.
- NAD+ + NADPH => NADH + NADP+ in the cytosol. NAD transhydrogenase (EC 1.6.1.3), encoded by WP_041090865.1.
- H+ + NADPH + Ubiquinone => NADP+ + Ubiquinol in the cytosol. QRr, encoded by WP_041086718.1.
- H+ + NADPH + Oxidized thioredoxin => NADP+ + Reduced thioredoxin in the cytosol. Thioredoxin reductase (NADPH) (EC 1.8.1.9), encoded by WP_041086378.1 or WP_041087322.1 or WP_041088162.1 or WP_041090130.1 or WP_041091019.1 or WP_041091100.1 or WP_084219814.1.